Oxidative phosphorylation in Aspergillus sclerotioniger CBS 115572

Class: Energy metabolism. Proteins placed by automatic annotation (unreviewed entries).

Other members. Genes: BO94DRAFT_470935 (A0A317W1A1), BO94DRAFT_471578 (A0A317W1D3), BO94DRAFT_586135 (A0A317WQV5), BO94DRAFT_349509 (A0A317XB14)
